L-kynurenine degradation in Massilia glaciei

Class: Amino-acid degradation. Proteins placed by automatic annotation (unreviewed entries).

Sub-pathway: L-alanine and anthranilate from L-kynurenine
Step 1 of 1: kynureninase (EC 3.7.1.3). Genes: kynU (C7C56_003780, A0A2U2I5L6)
  L-kynurenine + H2O = anthranilate + L-alanine + H(+) [RHEA:16813]
  3-hydroxy-L-kynurenine + H2O = 3-hydroxyanthranilate + L-alanine + H(+) [RHEA:25143]
